Valine, leucine, and isoleucine metabolism in Gaetbulibacter saemankumensis DSM 17032
Subsystem of EMBL GEMs Gaetbulibacter saemankumensis DSM 17032, a genome-scale metabolic model of Gaetbulibacter saemankumensis DSM 17032. It holds 17 reactions and 15 genes.
The model file names no subsystems; reactions are grouped by the subsystem or pathway that their identifiers have in BiGG, VMH, KEGG or MetaCyc, so a group may be only a fragment of its pathway.

reaction | equation | compartment | EC | gene rule | PMID
3HBCOAHL: 3-hydroxyisobutyryl-CoA hydrolase | H2O + (S)-3-Hydroxyisobutyryl-CoA → CoA + H+ + 3-Hydroxy-2-methylpropanoate | cytosol | 3.1.2.4 | - | -
ACLS: Acetolactate synthase | H+ + 2 Pyruvate → (S)-2-Acetolactate + CO2 | cytosol | 2.2.1.6 | WP_027137695.1 and WP_027137696.1 | -
KARA1: Ketol-acid reductoisomerase (2,3-dihydroxy-3-methylbutanoate) | (R)-2,3-Dihydroxy-3-methylbutanoate + NADP+ ⇌ (S)-2-Acetolactate + H+ + NADPH | cytosol | 1.1.1.86 | WP_027137694.1 | -
ACOADH2: Acyl CoA dehydrogenase  isobutyryl CoA | O2 + 2 Isobutyryl-CoA → 2 H2O + 2 2-Methylprop-2-enoyl-CoA | cytosol | 1.3.99.2 | WP_027136970.1 or WP_027138714.1 | -
DHAD1: Dihydroxy-acid dehydratase (2,3-dihydroxy-3-methylbutanoate) | (R)-2,3-Dihydroxy-3-methylbutanoate → 3-Methyl-2-oxobutanoate + H2O | cytosol | 4.2.1.9 | WP_027137697.1 | -
IPPS: 2-isopropylmalate synthase | 3-Methyl-2-oxobutanoate + Acetyl-CoA + H2O → 3-Carboxy-3-hydroxy-4-methylpentanoate + CoA + H+ | cytosol | 2.3.3.13 | WP_027136440.1 or WP_084158162.1 | -
IPPMIb: 2-isopropylmalate hydratase | 2-Isopropylmaleate + H2O ⇌ 3-Carboxy-3-hydroxy-4-methylpentanoate | cytosol | 4.2.1.33 | WP_027136442.1 or (WP_027136441.1 and WP_027136442.1) | -
VALTA: Valine transaminase | 2-Oxoglutarate + L-Valine ⇌ 3-Methyl-2-oxobutanoate + L-Glutamate | cytosol | 2.6.1.6 | WP_027136655.1 or WP_027138850.1 | -
ILETA: Isoleucine transaminase | 2-Oxoglutarate + L-Isoleucine ⇌ (S)-3-Methyl-2-oxopentanoate + L-Glutamate | cytosol | 2.6.1.42 | WP_027136655.1 or WP_027138850.1 | -
LEUTA: Leucine transaminase | 2-Oxoglutarate + L-Leucine ⇌ 4-Methyl-2-oxopentanoate + L-Glutamate | cytosol | 2.6.1.67 | WP_027136655.1 or WP_027138850.1 | -
IPMD: 3-isopropylmalate dehydrogenase | 3-Carboxy-2-hydroxy-4-methylpentanoate + NAD+ → 3-Carboxy-4-methyl-2-oxopentanoate + H+ + NADH | cytosol | 1.1.1.85 | WP_027136439.1 | -
OMCDC: 2-Oxo-4-methyl-3-carboxypentanoate decarboxylation | 3-Carboxy-4-methyl-2-oxopentanoate + H+ → 4-Methyl-2-oxopentanoate + CO2 | cytosol | 1.1.1.85 | none (spontaneous) | -
IPPMIa: 3-isopropylmalate dehydratase | 3-Carboxy-2-hydroxy-4-methylpentanoate ⇌ 2-Isopropylmaleate + H2O | cytosol | 4.2.1.33 | WP_027136442.1 or (WP_027136441.1 and WP_027136442.1) | -
THRD_L: L-threonine deaminase | L-Threonine → 2-Oxobutanoate + Ammonium | cytosol | 4.3.1.19 | WP_027137501.1 or WP_027137693.1 | -
ACHBS: 2-aceto-2-hydroxybutanoate synthase | 2-Oxobutanoate + H+ + Pyruvate → (S)-2-Aceto-2-hydroxybutanoate + CO2 | cytosol | 2.2.1.6 | WP_027137695.1 and WP_027137696.1 | -
KARA2: Ketol-acid reductoisomerase (2-Acetolactate) | (S)-2-Aceto-2-hydroxybutanoate + H+ + NADPH ⇌ (R)-2,3-Dihydroxy-3-methylpentanoate + NADP+ | cytosol | 1.1.1.86 | WP_027137694.1 | -
DHAD2: Dihydroxy-acid dehydratase (2,3-dihydroxy-3-methylpentanoate) | (R)-2,3-Dihydroxy-3-methylpentanoate → (S)-3-Methyl-2-oxopentanoate + H2O | cytosol | 4.2.1.9 | WP_027137697.1 | -

Genes: WP_027137695.1, WP_027137696.1, WP_027136970.1, WP_027138714.1, WP_027137697.1, WP_027136655.1, WP_027138850.1, WP_027136439.1, WP_027136442.1, WP_027136441.1, WP_027136440.1, WP_084158162.1, WP_027137694.1, WP_027137501.1, WP_027137693.1